# Penicillin and cephalosporin biosynthesis - Caulobacter mirabilis
KEGG pathway cmb00311
Organism: Caulobacter mirabilis (Prokaryotes > Bacteria > Alphaproteobacteria > Caulobacter)
Projected from a reference pathway through KEGG orthologs, so not all of it need apply to this organism.
Class: Metabolism > Biosynthesis of other secondary metabolites

Reactions:
- Penicillin => 6-Aminopenicillanate. Penicillin + H2O <=> Carboxylate + 6-Aminopenicillanate (R02170, EC 3.5.1.11). Catalysed by penicillin G amidase: CSW64_04285.
- Penicillin => Penicilloic acid. Penicillin + H2O <=> Penicilloic acid (R06363, EC 3.5.2.6). Catalysed by beta-lactamase class A: CSW64_06105, CSW64_00835, CSW64_15855.
